Malonyl-CoA biosynthesis in Leishmania mexicana MHOM/GT/2001/U1103

Class: Lipid metabolism. Proteins placed by automatic annotation (unreviewed entries).

Sub-pathway: malonyl-CoA from acetyl-CoA
Step 1 of 1: biotin carboxylase (EC 6.3.4.14); acetyl-CoA carboxylase (EC 6.4.1.2). Genes: LMXM_30_2970 (E9B297)
  N(6)-biotinyl-L-lysyl-[protein] + hydrogencarbonate + ATP = N(6)-carboxybiotinyl-L-lysyl-[protein] + ADP + phosphate + H(+) [RHEA:13501]
  hydrogencarbonate + acetyl-CoA + ATP = malonyl-CoA + ADP + phosphate + H(+) [RHEA:11308]
